L-valine degradation I

Organism: Oryza meridionalis
Source: OmeridionalisCyc enzyme list, placed on PMN pathways by enzyme name (computationally predicted pathway/genome database)

Identifier: VALDEG-PWY
Pathway class: L-valine Degradation
Linked pathways: 3-methyl-2-oxobutanoate -> phosphopantothenate biosynthesis I
Evidence in the reference record: computational

Summary (from the reference record of this pathway):
In plants the branched-chain amino acids, leucine, isoleucine and valine, can be broken down. The end products of the catabolic pathways, acetyl-CoA, propionyl-CoA and acetoacetate, enter the TCA cycle to generate energy. The branched-chain amino acids promote their own degradations, but only during seed germination, senescence, or under sugar starvation. It suggests the degradation pathways provide alternative carbon sources for the plant during severe conditions. In addition, the branched-chain amino acids and their derived alpha-keto acids are cytotoxic. Thus the degradation pathways may be an important detoxification mechanism to prevent their build-up. Degradation of the three branched-chain amino acids shares the same enzymes for the initial steps. All the Arabidopsis enzymes for leucine degradation have been detected in mitochondria[PMID 14764908], suggesting a mitochondrial location of the pathway. A few later step enzymes for isoleucine and valine degradation were not detected in this organelle. Rather, they were found in peroxisomes. It is possible that the degradation of isoleucine and valine spans mitochondria and peroxisomes in Arabidopsis[PMID 14764908]. In some other plants including mung bean and sunflower, isolated peroxisomes can convert labeled branched-chain amino acids to propionyl- and acetyl-CoAs. It indicates peroxisomes could be the sole location of branched-chain amino acid degradation pathways in certain species[PMID 16666252, 16667190].

Reactions in order:
1. L-valine + 2-oxoglutarate <=> L-glutamate + 3-methyl-2-oxobutanoate (EC 2.6.1.42; BRANCHED-CHAINAMINOTRANSFERVAL-RXN)
   no enzyme is linked to this step in the database
2. 3-methyl-2-oxobutanoate + coenzyme A + NAD+ => isobutanoyl-CoA + CO2 + NADH (EC 1.2.1.25; 1.2.1.25-RXN)
   no enzyme is linked to this step in the database
3. isobutanoyl-CoA + an oxidized electron-transfer flavoprotein + H+ => methylacrylyl-CoA + a reduced electron-transfer flavoprotein (EC 1.3.8.5; MEPROPCOA-FAD-RXN)
   no enzyme is linked to this step in the database
4. methylacrylyl-CoA + H2O => (S)-3-hydroxy-isobutanoyl-CoA (EC 4.2.1.17; METHYLACYLYLCOA-HYDROXY-RXN)
   no enzyme is linked to this step in the database
5. (S)-3-hydroxy-isobutanoyl-CoA + H2O => (S)-3-hydroxy-isobutanoate + H+ + coenzyme A (EC 3.1.2.4; 3-HYDROXYISOBUTYRYL-COA-HYDROLASE-RXN)
   enzyme: 3-hydroxyisobutyryl-CoA hydrolase, encoded by OMERI06G20250, OMERI01G28230
6. (S)-3-hydroxy-isobutanoate + NAD+ => H+ + NADH + (S)-methylmalonate-semialdehyde (EC 1.1.1.31; 3-HYDROXYISOBUTYRATE-DEHYDROGENASE-RXN)
   enzyme: 3-hydroxyisobutyrate dehydrogenase, encoded by OMERI06G24840
7. (S)-methylmalonate-semialdehyde + coenzyme A + NAD+ + H2O => propanoyl-CoA + hydrogen carbonate + NADH + H+ (EC 1.2.1.27; RXN-11213)
   enzyme: methylmalonate-semialdehyde dehydrogenase, encoded by OMERI07G03760
8. L-glutamate + (S)-methylmalonate-semialdehyde <=> 2-oxoglutarate + (S)-3-amino-2-methylpropanoate (EC 2.6.1.22; 2.6.1.22-RXN)
   no enzyme is linked to this step in the database
   follows step 6

Genes (4): OMERI06G20250, OMERI01G28230, OMERI06G24840, OMERI07G03760
